Path2Models BMID000000142775: Selenocompound metabolism
Organism: Phaeobacter gallaeciensis (strain ATCC 700781 / DSM 17395 / CIP 105210 / NBRC 16654 / BS107)
10 reactions and 10 genes.
The model assigns no subsystems; reactions are grouped by the KEGG pathway of their KEGG reaction, so a group may be only a fragment of its pathway. Arrows are two-way because the pipeline did not curate directions.

1. Hydrogen selenide:NADP+ oxidoreductase (MNXR15372_i), EC 1.8.1.2, 1.8.1.9
   2 H(+) + 3 H2O + 3 NADP(+) + hydrogen selenide <=> 5 H(+) + selenous acid + 3 NADPH  (intracellular)
   Genes: PGA1_c24780

2. ATP:selenide, water phosphotransferase (MNXR4805_i), EC 2.7.9.3
   H2O + ATP + hydrogen selenide <=> H(+) + selenophosphate + AMP + phosphate  (intracellular)
   Genes: PGA1_c12210

3. L-selenocysteine selenide-lyase (L-alanine-forming) (MNXR57189_i), EC 4.4.1.16
   H(+) + L-alanine zwitterion + an oxidized electron acceptor + hydrogen selenide <=> AH2 + L-selenocysteine zwitterion  (intracellular)
   Genes: PGA1_c15430

4. ATP:selenate adenylyltransferase (MNXR55908_i), EC 2.7.7.4
   2 H(+) + selenic acid + ATP <=> 2 H(+) + diphosphate(3-) + adenosine 5'-phosphoselenate  (intracellular)
   Genes: PGA1_c24800

5. Selenomethionine:tRNAMet ligase (AMP-forming) (MNXR59708_i), EC 6.1.1.10
   diphosphate(3-) + AMP + Sem-tRNA(Met) <=> L-selenomethionine + ATP + tRNA(Met)  (intracellular)
   Genes: PGA1_c08340

6. Selenomethionine methanethiol-lyase (deaminating) (MNXR59707_i), EC 4.4.1.1, 4.4.1.11
   NH4(+) + 2-oxobutanoate + methylselenol <=> L-selenomethionine + H2O  (intracellular)
   Genes: PGA1_c16600

7. 5-methyltetrahydropteroyltri-L-glutamate:L-selenohomocysteine Se-methyltransferase (MNXR61122_i), EC 2.1.1.13, 2.1.1.14
   5 H(+) + L-selenomethionine + tetrahydropteroyltri-L-glutamate(4-) <=> 5 H(+) + selenohomocysteine + 5-methyltetrahydropteroyltri-L-glutamate(4-)  (intracellular)
   Genes: PGA1_c13370 or PGA1_c16040 or PGA1_c27430

8. Selenocystathionine L-homocysteine-lyase (deaminating) (MNXR15847_i), EC 4.4.1.8
   2 H(+) + NH4(+) + pyruvate + selenohomocysteine <=> 2 H(+) + L-selenocystathionine + H2O  (intracellular)
   Genes: PGA1_c00860

9. Se-methyl-L-selenocysteine methaneselenol-lyase (deaminating; pyruvate-forming) (MNXR61123_i), EC 4.4.1.16
   H2O + Se-methyl-L-selenocysteine zwitterion <=> NH4(+) + pyruvate + methylselenol  (intracellular)
   Genes: PGA1_c15430

10. methaneselenol:NADP+ oxidoreductase (MNXR61128_i), EC 1.8.1.9
   2 H2O + 2 NADP(+) + methylselenol <=> 2 H(+) + Methylselenic acid + 2 NADPH  (intracellular)
   Genes: PGA1_c24780

Genes: PGA1_c24780, PGA1_c12210, PGA1_c16600, PGA1_c08340, PGA1_c15430, PGA1_c24800, PGA1_c00860, PGA1_c13370, PGA1_c16040, PGA1_c27430